A KEGG organism pathway
Organism: Pelecanus crispus (Dalmatian pelican) (Eukaryotes > Animals > Birds > other Neoaves)
Projected from a reference pathway through KEGG orthologs, so not all of it need apply to this organism.

Reaction sequence 1:
Step 1: Cholesterol => 20alpha-Hydroxycholesterol. Cholesterol + Oxygen + 2 H+ + 2 Reduced adrenal ferredoxin <=> 20alpha-Hydroxycholesterol + H2O + 2 Oxidized adrenal ferredoxin (R01454, EC 1.14.15.6). Catalysed by cholesterol monooxygenase (side-chain-cleaving): CYP11A1 (104027483).
Step 2: 20alpha-Hydroxycholesterol => 20alpha,22beta-Dihydroxycholesterol. 20alpha-Hydroxycholesterol + Oxygen + 2 Reduced adrenal ferredoxin + 2 H+ <=> 20alpha,22beta-Dihydroxycholesterol + H2O + 2 Oxidized adrenal ferredoxin (R04854, EC 1.14.15.6). Catalysed by cholesterol monooxygenase (side-chain-cleaving): CYP11A1.
Step 3: From the substrate of step 1: Cholesterol => 22(R)-Hydroxycholesterol. Cholesterol + Oxygen + 2 Reduced adrenal ferredoxin + 2 H+ <=> 22(R)-Hydroxycholesterol + H2O + 2 Oxidized adrenal ferredoxin (R02723, EC 1.14.15.6). Catalysed by cholesterol monooxygenase (side-chain-cleaving): CYP11A1.
Step 4: 22(R)-Hydroxycholesterol => 20alpha,22beta-Dihydroxycholesterol. 22(R)-Hydroxycholesterol + Oxygen + 2 Reduced adrenal ferredoxin + 2 H+ <=> 20alpha,22beta-Dihydroxycholesterol + H2O + 2 Oxidized adrenal ferredoxin (R04855, EC 1.14.15.6). Catalysed by cholesterol monooxygenase (side-chain-cleaving): CYP11A1.
Step 5: 20alpha,22beta-Dihydroxycholesterol => Pregnenolone. 20alpha,22beta-Dihydroxycholesterol + Oxygen + 2 Reduced adrenal ferredoxin + 2 H+ <=> 4-Methylpentanal + Pregnenolone + 2 H2O + 2 Oxidized adrenal ferredoxin (R03933, EC 1.14.15.6). Catalysed by cholesterol monooxygenase (side-chain-cleaving): CYP11A1.
Step 6: Pregnenolone <=> Progesterone. Pregnenolone + NAD+ <=> Progesterone + NADH + H+ (R02216, EC 1.1.1.145, 5.3.3.1). Catalysed by 3beta-hydroxy-Delta5-steroid dehydrogenase / steroid Delta-isomerase: 104035039.

Reaction sequence 2 (genes listed for only part of it):
Step 1: Pregnenolone => 17alpha-Hydroxypregnenolone. Reaction R03783. No gene is listed for this step.
Step 2: 17alpha-Hydroxypregnenolone => Dehydroepiandrosterone. Reaction R08517. No gene is listed for this step.
Step 3: Dehydroepiandrosterone => Androstenedione. Dehydroepiandrosterone + NAD+ <=> Androstenedione + NADH + H+ (R01837, EC 1.1.1.145, 5.3.3.1). Catalysed by 3beta-hydroxy-Delta5-steroid dehydrogenase / steroid Delta-isomerase: 104035039.
Step 4: Androstenedione => 19-Hydroxyandrost-4-ene-3,17-dione. Androstenedione + [Reduced NADPH---hemoprotein reductase] + Oxygen <=> 19-Hydroxyandrost-4-ene-3,17-dione + [Oxidized NADPH---hemoprotein reductase] + H2O (R01840, EC 1.14.14.14). Catalysed by aromatase: CYP19A1 (104038312).
Step 5: 19-Hydroxyandrost-4-ene-3,17-dione => 19-Oxoandrost-4-ene-3,17-dione. 19-Hydroxyandrost-4-ene-3,17-dione + [Reduced NADPH---hemoprotein reductase] + Oxygen <=> 19-Oxoandrost-4-ene-3,17-dione + [Oxidized NADPH---hemoprotein reductase] + 2 H2O (R04759, EC 1.14.14.14). Catalysed by aromatase: CYP19A1.
Step 6: 19-Oxoandrost-4-ene-3,17-dione => Estrone. 19-Oxoandrost-4-ene-3,17-dione + Oxygen + [Reduced NADPH---hemoprotein reductase] <=> Estrone + Formate + [Oxidized NADPH---hemoprotein reductase] + H2O (R02351, EC 1.14.14.14). Catalysed by aromatase: CYP19A1.

Reaction sequence 3 (genes listed for only part of it):
Step 1: Pregnenolone => 17alpha-Hydroxypregnenolone. Reaction R03783. No gene is listed for this step.
Step 2: 17alpha-Hydroxypregnenolone <=> 17alpha-Hydroxyprogesterone. 17alpha-Hydroxypregnenolone + NAD+ <=> 17alpha-Hydroxyprogesterone + NADH + H+ (R03327, EC 1.1.1.145, 5.3.3.1). Catalysed by 3beta-hydroxy-Delta5-steroid dehydrogenase / steroid Delta-isomerase: 104035039.
Step 3: 17alpha-Hydroxyprogesterone => 5alpha-Pregnan-17alpha-ol-3,20-dione. 5alpha-Pregnan-17alpha-ol-3,20-dione + NADP+ <=> 17alpha-Hydroxyprogesterone + NADPH + H+ (R13215, EC 1.3.1.22). Catalysed by 3-oxo-5-alpha-steroid 4-dehydrogenase 1: SRD5A1 (104025869).
Step 4: 5alpha-Pregnan-17alpha-ol-3,20-dione => 5alpha-Pregnane-3alpha,17alpha-diol-20-one. Reaction R13216 or R13217. No gene is listed for this step.
Step 5: 5alpha-Pregnane-3alpha,17alpha-diol-20-one => Androsterone. Reaction R13218. No gene is listed for this step.
Step 6: Androsterone => Androstan-3alpha,17beta-diol. Androsterone + NADPH + H+ <=> Androstan-3alpha,17beta-diol + NADP+ (R13219, EC 1.1.1.64). Catalysed by testosterone 17beta-dehydrogenase (NADP+): HSD17B3 (104036184).
Step 7: Androstan-3alpha,17beta-diol <=> Dihydrotestosterone. Androstan-3alpha,17beta-diol + NAD+ <=> Dihydrotestosterone + NADH + H+ (R04330, EC 1.1.1.-). Catalysed by retinol dehydrogenase / 3alpha-hydroxysteroid dehydrogenase: DHRS9 (104027974).

Reaction sequence 4 (genes listed for only part of it):
Step 1: Pregnenolone => 17alpha-Hydroxypregnenolone. Reaction R03783. No gene is listed for this step.
Step 2: 17alpha-Hydroxypregnenolone => Dehydroepiandrosterone. Reaction R08517. No gene is listed for this step.
Step 3: Dehydroepiandrosterone => Androstenedione. Reaction R01837 (104035039), as in step 3 of reaction sequence 2.
Step 4: Androstenedione <=> Testosterone. Testosterone + NAD+ <=> Androstenedione + NADH + H+ (R01836, EC 1.1.1.239). Catalysed by 17beta-estradiol 17-dehydrogenase / 3alpha(17beta)-hydroxysteroid dehydrogenase (NAD+): HSD17B2 (104035479). Alternatively: Testosterone + NADP+ <=> Androstenedione + NADPH + H+ (R01838, EC 1.1.1.64). Catalysed by testosterone 17beta-dehydrogenase (NADP+): HSD17B3.
Step 5: Testosterone => Dihydrotestosterone. Dihydrotestosterone + NADP+ <=> Testosterone + NADPH + H+ (R02497, EC 1.3.1.22). Catalysed by 3-oxo-5-alpha-steroid 4-dehydrogenase 1: SRD5A1; 3-oxo-5-alpha-steroid 4-dehydrogenase 2: SRD5A2 (104029306); 3-oxo-5-alpha-steroid 4-dehydrogenase 3 / polyprenol reductase: SRD5A3 (104026375).

Further reactions:
- Cortisol => Cortisone. Cortisol + NAD+ <=> Cortisone + NADH + H+ (R02834, EC 1.1.1.-). Catalysed by corticosteroid 11-beta-dehydrogenase isozyme 2: HSD11B2 (104036029).
- Cortisol => Cortisone. Cortisol + NADP+ <=> Cortisone + NADPH + H+ (R02836, EC 1.1.1.146). Catalysed by corticosteroid 11-beta-dehydrogenase isozyme 1: 104024449, HSD11B1L (104025989), 104036604.
- 21-Hydroxypregnenolone => 11-Deoxycorticosterone. 21-Hydroxypregnenolone + NAD+ <=> 11-Deoxycorticosterone + NADH + H+ (R04163, EC 1.1.1.145, 5.3.3.1). Catalysed by 3beta-hydroxy-Delta5-steroid dehydrogenase / steroid Delta-isomerase: 104035039.
- 11-Deoxycorticosterone => 5alpha-Dihydrodeoxycorticosterone. 11-Deoxycorticosterone + NADPH + H+ <=> 5alpha-Dihydrodeoxycorticosterone + NADP+ (R08954, EC 1.3.1.22). Catalysed by 3-oxo-5-alpha-steroid 4-dehydrogenase 1: SRD5A1; 3-oxo-5-alpha-steroid 4-dehydrogenase 2: SRD5A2; 3-oxo-5-alpha-steroid 4-dehydrogenase 3 / polyprenol reductase: SRD5A3.
- Pregnenolone => 7alpha-Hydroxypregnenolone. Pregnenolone + NADPH + H+ + Oxygen <=> 7alpha-Hydroxypregnenolone + NADP+ + H2O (R08943, EC 1.14.14.29). Catalysed by 25/26-hydroxycholesterol 7alpha-hydroxylase: CYP7B1 (104038879).
- Pregnenolone => 3beta-Hydroxypregn-5-en-20-one sulfate. Pregnenolone + 3'-Phosphoadenylyl sulfate <=> 3beta-Hydroxypregn-5-en-20-one sulfate + Adenosine 3',5'-bisphosphate (R08978, EC 2.8.2.2). Catalysed by alcohol sulfotransferase: 104034486.
- 17alpha,21-Dihydroxypregnenolone => 11-Deoxycortisol. 11-Deoxycortisol + H+ + NADH <=> 17alpha,21-Dihydroxypregnenolone + NAD+ (R04849, EC 1.1.1.145, 5.3.3.1). Catalysed by 3beta-hydroxy-Delta5-steroid dehydrogenase / steroid Delta-isomerase: 104035039.
- 11beta,17alpha,21-Trihydroxypregnenolone => Cortisol. Cortisol + H+ + NADH <=> 11beta,17alpha,21-Trihydroxypregnenolone + NAD+ (R02840, EC 1.1.1.145, 5.3.3.1). Catalysed by 3beta-hydroxy-Delta5-steroid dehydrogenase / steroid Delta-isomerase: 104035039.
- Cortisol => Dihydrocortisol. Dihydrocortisol + NADP+ <=> Cortisol + NADPH + H+ (R02841, EC 1.3.1.3). Catalysed by 3-oxo-5-beta-steroid 4-dehydrogenase: AKR1D1 (104028119).
- 11beta-Hydroxyandrost-4-ene-3,17-dione => Adrenosterone. 11beta-Hydroxyandrost-4-ene-3,17-dione + NADP+ <=> Adrenosterone + NADPH + H+ (R04758, EC 1.1.1.146). Catalysed by corticosteroid 11-beta-dehydrogenase isozyme 1: 104024449, HSD11B1L, 104036604.
- 11beta-Hydroxyandrost-4-ene-3,17-dione => 11beta,17beta-Dihydroxy-4-androsten-3-one. 11beta,17beta-Dihydroxy-4-androsten-3-one + NAD+ <=> 11beta-Hydroxyandrost-4-ene-3,17-dione + NADH + H+ (R08945, EC 1.1.1.62). Catalysed by 17beta-estradiol 17-dehydrogenase / very-long-chain 3-oxoacyl-CoA reductase: HSD17B12 (104030016); 17beta-estradiol 17-dehydrogenase / 3alpha(17beta)-hydroxysteroid dehydrogenase (NAD+): HSD17B2; 17beta-estradiol 17-dehydrogenase / 3beta-hydroxysteroid 3-dehydrogenase: HSD17B7 (104034394).
- 11beta-Hydroxyandrost-4-ene-3,17-dione => 11beta,17beta-Dihydroxy-4-androsten-3-one. 11beta,17beta-Dihydroxy-4-androsten-3-one + NADP+ <=> 11beta-Hydroxyandrost-4-ene-3,17-dione + NADPH + H+ (R08980, EC 1.1.1.62). Catalysed by 17beta-estradiol 17-dehydrogenase / very-long-chain 3-oxoacyl-CoA reductase: HSD17B12; 17beta-estradiol 17-dehydrogenase / 3alpha(17beta)-hydroxysteroid dehydrogenase (NAD+): HSD17B2; 17beta-estradiol 17-dehydrogenase / 3beta-hydroxysteroid 3-dehydrogenase: HSD17B7.
- Androstenedione => 5beta-Androstane-3,17-dione. 5beta-Androstane-3,17-dione + NADP+ <=> H+ + NADPH + Androstenedione (R01835, EC 1.3.1.3). Catalysed by 3-oxo-5-beta-steroid 4-dehydrogenase: AKR1D1.
- Etiocholanolone => Etiocholan-3alpha-ol-17-one 3-glucuronide. Etiocholanolone + UDP-glucuronate <=> Etiocholan-3alpha-ol-17-one 3-glucuronide + UDP (R04352, EC 2.4.1.17). Catalysed by glucuronosyltransferase: 104025615, 104029472, 104038409, 104038410, 104038996.
- Androstenedione => 5alpha-Androstane-3,17-dione. 5alpha-Androstane-3,17-dione + NADP+ <=> Androstenedione + NADPH + H+ (R10242, EC 1.3.1.22). Catalysed by 3-oxo-5-alpha-steroid 4-dehydrogenase 1: SRD5A1; 3-oxo-5-alpha-steroid 4-dehydrogenase 2: SRD5A2; 3-oxo-5-alpha-steroid 4-dehydrogenase 3 / polyprenol reductase: SRD5A3.
- 5alpha-Androstane-3,17-dione => Androsterone. Androsterone + NAD+ <=> 5alpha-Androstane-3,17-dione + NADH + H+ (R02476, EC 1.1.1.-). Catalysed by retinol dehydrogenase / 3alpha-hydroxysteroid dehydrogenase: DHRS9.
- Androsterone => Androsterone glucuronide. Androsterone + UDP-glucuronate <=> Androsterone glucuronide + UDP (R02478, EC 2.4.1.17). Catalysed by glucuronosyltransferase: 104025615, 104029472, 104038409, 104038410, 104038996.
- 5alpha-Androstane-3,17-dione => Dihydrotestosterone. 5alpha-Androstane-3,17-dione + NADPH + H+ <=> Dihydrotestosterone + NADP+ (R13220, EC 1.1.1.64). Catalysed by testosterone 17beta-dehydrogenase (NADP+): HSD17B3.
- Cholesterol => Cholesterol sulfate. Cholesterol + 3'-Phosphoadenylyl sulfate <=> Cholesterol sulfate + Adenosine 3',5'-bisphosphate (R08977, EC 2.8.2.2). Catalysed by alcohol sulfotransferase: 104034486.
- 17alpha,20alpha-Dihydroxycholesterol => 4-Methylpentanal + 17alpha-Hydroxypregnenolone. 17alpha,20alpha-Dihydroxycholesterol + 2 Oxygen + 4 H+ + 4 Reduced adrenal ferredoxin <=> 17alpha-Hydroxypregnenolone + 4-Methylpentanal + 3 H2O + 4 Oxidized adrenal ferredoxin (R04676, EC 1.14.15.6). Catalysed by cholesterol monooxygenase (side-chain-cleaving): CYP11A1.
- Progesterone => 5alpha-Pregnane-3,20-dione. 5alpha-Pregnane-3,20-dione + NADP+ <=> Progesterone + NADPH + H+ (R02208, EC 1.3.1.22). Catalysed by 3-oxo-5-alpha-steroid 4-dehydrogenase 1: SRD5A1; 3-oxo-5-alpha-steroid 4-dehydrogenase 2: SRD5A2; 3-oxo-5-alpha-steroid 4-dehydrogenase 3 / polyprenol reductase: SRD5A3.
- Progesterone <=> 5beta-Pregnane-3,20-dione. 5beta-Pregnane-3,20-dione + Acceptor <=> Progesterone + Reduced acceptor (R02215, EC 1.3.99.6). Catalysed by 3-oxo-5-beta-steroid 4-dehydrogenase: AKR1D1.
- Corticosterone => 11-Dehydrocorticosterone. Corticosterone + NAD+ <=> 11-Dehydrocorticosterone + NADH + H+ (R03847, EC 1.1.1.-). Catalysed by corticosteroid 11-beta-dehydrogenase isozyme 2: HSD11B2.
- Corticosterone => 11-Dehydrocorticosterone. Corticosterone + NADP+ <=> 11-Dehydrocorticosterone + NADPH + H+ (R03848, EC 1.1.1.146). Catalysed by corticosteroid 11-beta-dehydrogenase isozyme 1: 104024449, HSD11B1L, 104036604.
- Progesterone => 5beta-Pregnane-3,20-dione. Progesterone + NADPH + H+ <=> 5beta-Pregnane-3,20-dione + NADP+ (R02219, EC 1.3.1.3). Catalysed by 3-oxo-5-beta-steroid 4-dehydrogenase: AKR1D1.
- Dehydroepiandrosterone => Dehydroepiandrosterone sulfate. 3'-Phosphoadenylyl sulfate + Dehydroepiandrosterone <=> Adenosine 3',5'-bisphosphate + Dehydroepiandrosterone sulfate (R03405, EC 2.8.2.2). Catalysed by alcohol sulfotransferase: 104034486.
- Androstenediol => Testosterone. Testosterone + H+ + NADH <=> Androstenediol + NAD+ (R02499, EC 1.1.1.145, 5.3.3.1). Catalysed by 3beta-hydroxy-Delta5-steroid dehydrogenase / steroid Delta-isomerase: 104035039.
- Testosterone => 5beta-Dihydrotestosterone. 5beta-Dihydrotestosterone + NADP+ <=> Testosterone + NADPH + H+ (R02498, EC 1.3.1.3). Catalysed by 3-oxo-5-beta-steroid 4-dehydrogenase: AKR1D1.
- Testosterone => 19-Hydroxytestosterone. Testosterone + [Reduced NADPH---hemoprotein reductase] + Oxygen <=> 19-Hydroxytestosterone + [Oxidized NADPH---hemoprotein reductase] + H2O (R02501, EC 1.14.14.14). Catalysed by aromatase: CYP19A1.
- 19-Hydroxytestosterone => 19-Oxotestosterone. 19-Hydroxytestosterone + [Reduced NADPH---hemoprotein reductase] + Oxygen <=> 19-Oxotestosterone + [Oxidized NADPH---hemoprotein reductase] + 2 H2O (R04761, EC 1.14.14.14). Catalysed by aromatase: CYP19A1.
- 19-Oxotestosterone => Estradiol-17beta. 19-Oxotestosterone + Oxygen + [Reduced NADPH---hemoprotein reductase] <=> Estradiol-17beta + Formate + [Oxidized NADPH---hemoprotein reductase] + H2O (R03087, EC 1.14.14.14). Catalysed by aromatase: CYP19A1.
- Estradiol-17beta <=> Estrone. Estradiol-17beta + NAD+ <=> Estrone + NADH + H+ (R02352, EC 1.1.1.62). Catalysed by 17beta-estradiol 17-dehydrogenase / very-long-chain 3-oxoacyl-CoA reductase: HSD17B12; 17beta-estradiol 17-dehydrogenase / 3alpha(17beta)-hydroxysteroid dehydrogenase (NAD+): HSD17B2; 17beta-estradiol 17-dehydrogenase / 3beta-hydroxysteroid 3-dehydrogenase: HSD17B7.
- 2-Hydroxyestrone => 2-Methoxyestrone. 2-Hydroxyestrone + S-Adenosyl-L-methionine <=> 2-Methoxyestrone + S-Adenosyl-L-homocysteine (R04762, EC 2.1.1.6). Catalysed by catechol O-methyltransferase: COMT (104031904).
- 2-Methoxyestrone => 2-Methoxyestrone 3-glucuronide. 2-Methoxyestrone + UDP-glucuronate <=> 2-Methoxyestrone 3-glucuronide + UDP (R04353, EC 2.4.1.17). Catalysed by glucuronosyltransferase: 104025615, 104029472, 104038409, 104038410, 104038996.
- Estrone => 16alpha-Hydroxyestrone. Estrone + H+ + Oxygen + NADPH <=> 16alpha-Hydroxyestrone + NADP+ + H2O (R02356, EC 1.14.14.1). Catalysed by cytochrome P450 family 3 subfamily A: 104031415, 104035981.
- Estrone => Estrone glucuronide. Estrone + UDP-glucuronate <=> Estrone glucuronide + UDP (R02358, EC 2.4.1.17). Catalysed by glucuronosyltransferase: 104025615, 104029472, 104038409, 104038410, 104038996.
- Estradiol-17beta <=> Estrone. Estradiol-17beta + NADP+ <=> Estrone + NADPH + H+ (R02353, EC 1.1.1.62). Catalysed by 17beta-estradiol 17-dehydrogenase / very-long-chain 3-oxoacyl-CoA reductase: HSD17B12; 17beta-estradiol 17-dehydrogenase / 3alpha(17beta)-hydroxysteroid dehydrogenase (NAD+): HSD17B2; 17beta-estradiol 17-dehydrogenase / 3beta-hydroxysteroid 3-dehydrogenase: HSD17B7.
- 2-Hydroxyestradiol => 2-Methoxy-17beta-estradiol. 2-Hydroxyestradiol + S-Adenosyl-L-methionine <=> 2-Methoxy-17beta-estradiol + S-Adenosyl-L-homocysteine (R04764, EC 2.1.1.6). Catalysed by catechol O-methyltransferase: COMT.
- 2-Methoxy-17beta-estradiol => 2-Methoxy-estradiol-17beta 3-glucuronide. 2-Methoxy-17beta-estradiol + UDP-glucuronate <=> 2-Methoxy-estradiol-17beta 3-glucuronide + UDP (R04354, EC 2.4.1.17). Catalysed by glucuronosyltransferase: 104025615, 104029472, 104038409, 104038410, 104038996.
- Estriol <=> 16alpha-Hydroxyestrone. Estriol + NAD+ <=> 16alpha-Hydroxyestrone + NADH + H+ (R04681, EC 1.1.1.62). Catalysed by 17beta-estradiol 17-dehydrogenase / very-long-chain 3-oxoacyl-CoA reductase: HSD17B12; 17beta-estradiol 17-dehydrogenase / 3alpha(17beta)-hydroxysteroid dehydrogenase (NAD+): HSD17B2; 17beta-estradiol 17-dehydrogenase / 3beta-hydroxysteroid 3-dehydrogenase: HSD17B7.
- Estriol <=> 16alpha-Hydroxyestrone. Estriol + NADP+ <=> 16alpha-Hydroxyestrone + NADPH + H+ (R04682, EC 1.1.1.62). Catalysed by 17beta-estradiol 17-dehydrogenase / very-long-chain 3-oxoacyl-CoA reductase: HSD17B12; 17beta-estradiol 17-dehydrogenase / 3alpha(17beta)-hydroxysteroid dehydrogenase (NAD+): HSD17B2; 17beta-estradiol 17-dehydrogenase / 3beta-hydroxysteroid 3-dehydrogenase: HSD17B7.
- Estriol => 16-Glucuronide-estriol. UDP-glucuronate + Estriol <=> UDP + 16-Glucuronide-estriol (R04683, EC 2.4.1.17). Catalysed by glucuronosyltransferase: 104025615, 104029472, 104038409, 104038410, 104038996.
- Estradiol-17beta => Estradiol-17beta 3-glucuronide. Estradiol-17beta + UDP-glucuronate <=> Estradiol-17beta 3-glucuronide + UDP (R03091, EC 2.4.1.17). Catalysed by glucuronosyltransferase: 104025615, 104029472, 104038409, 104038410, 104038996.
- Testosterone => Testosterone glucuronide. Testosterone + UDP-glucuronate <=> Testosterone glucuronide + UDP (R02502, EC 2.4.1.17). Catalysed by glucuronosyltransferase: 104025615, 104029472, 104038409, 104038410, 104038996.
- Dehydroepiandrosterone <=> 16alpha-Hydroxydehydroepiandrosterone. Dehydroepiandrosterone + H+ + Oxygen + NADPH <=> 16alpha-Hydroxydehydroepiandrosterone + NADP+ + H2O (R03408, EC 1.14.14.1). Catalysed by cytochrome P450 family 2 subfamily C: 104034656, 104037972; cytochrome P450 family 2 subfamily D: CYP2D6 (104034188); cytochrome P450 family 3 subfamily A: 104031415, 104035981.
- 16alpha-Hydroxydehydroepiandrosterone => 16alpha-Hydroxyandrost-4-ene-3,17-dione. 16alpha-Hydroxyandrost-4-ene-3,17-dione + H+ + NADH <=> 16alpha-Hydroxydehydroepiandrosterone + NAD+ (R04678, EC 1.1.1.145, 5.3.3.1). Catalysed by 3beta-hydroxy-Delta5-steroid dehydrogenase / steroid Delta-isomerase: 104035039.
- Dehydroepiandrosterone => 7alpha-Hydroxydehydroepiandrosterone. Dehydroepiandrosterone + Oxygen + [Reduced NADPH---hemoprotein reductase] <=> 7alpha-Hydroxydehydroepiandrosterone + [Oxidized NADPH---hemoprotein reductase] + H2O (R08961, EC 1.14.14.23). Catalysed by cholesterol 7alpha-monooxygenase: CYP7A1 (104025865).
- Aldosterone => 11beta,21-Dihydroxy-3,20-oxo-5beta-pregnan-18-al. 11beta,21-Dihydroxy-3,20-oxo-5beta-pregnan-18-al + NADP+ <=> Aldosterone + NADPH + H+ (R03713, EC 1.3.1.3). Catalysed by 3-oxo-5-beta-steroid 4-dehydrogenase: AKR1D1.
- Cortisone => 17alpha,21-Dihydroxy-5beta-pregnane-3,11,20-trione. 17alpha,21-Dihydroxy-5beta-pregnane-3,11,20-trione + NADP+ <=> Cortisone + NADPH + H+ (R02893, EC 1.3.1.3). Catalysed by 3-oxo-5-beta-steroid 4-dehydrogenase: AKR1D1.
- Tetrahydrocorticosterone => 3alpha,21-Dihydroxy-5beta-pregnane-11,20-dione. Tetrahydrocorticosterone + NADP+ <=> 3alpha,21-Dihydroxy-5beta-pregnane-11,20-dione + NADPH + H+ (R04840, EC 1.1.1.146). Catalysed by corticosteroid 11-beta-dehydrogenase isozyme 1: 104024449, HSD11B1L, 104036604.

Other genes on the map:
- DHRS11 (104034337): dehydrogenase/reductase SDR family member 11 [K22970; EC 1.1.1.62, 1.1.1.270]

This pathway is Steroid hormone biosynthesis - Pelecanus crispus (Dalmatian pelican).
KEGG pathway pcri00140
Class: Metabolism > Lipid metabolism

Steroid hormones derived from cholesterol are a class of biologically active compounds in vertebrates. The cholesterol side-chain cleavage enzyme CYP11A1 catalyzes conversion of cholesterol, a C27 compound, to the first C21 steroid, pregnenolone, which is converted by a bifunctional enzyme complex to the gestagen hormone, progesterone. Pregnenolone and progesterone are the starting materials for the three groups of steroids: C21 steroids of glucocorticoids and mineralocorticoids, C19 steroids of androgens, and C18 steroids of estrogens. (i) Progesterone is converted by hydroxylations at carbons 21 and 11 to corticosterone, which is further modified by hydroxylation and oxydoreduction at carbon 18 to yield aldosterone, a mineralcorticoid. Cortisol, the main glucocorticoid, is formed from 17alpha-hydroxyprogesterone with 11-deoxycortisol as an intermediate. (ii) Male hormone testosterone is formed from pregnenolone by two pathways, delta5 pathway via dehydroepiandrosterone and delta4 pathway via androstenedione. The enzyme CYP17A1 is responsible for the 17,20 lyase and 17alpha-hydroxylase activities in respective pathways. (iii) Female hormones estrone and estradiol are formed from testosterone and 4-androstene-3,17-dione by oxidative removal of the C19 methyl group and subsequent aromatization of ring A. In addition to these three groups, recent studies show that there is another group, termed neurosteroids, synthesized in the brain rather than the peripheral endocrine gland.

Modules complete in this genome:
- Steroid hormone biosynthesis, cholesterol => pregnenolone => progesterone (M00107)
